Organism: Flavobacterium araucananum. Proteins placed by automatic annotation (unreviewed entries).

Sub-pathway: 2-dehydro-3-deoxy-D-gluconate from pectin
Step 1 of 5: pectinesterase (EC 3.1.1.11). Genes: B0A64_02865 (A0A227PIT0)
  [(1->4)-alpha-D-galacturonosyl methyl ester](n) + n H2O = [(1->4)-alpha-D-galacturonosyl](n) + n methanol + n H(+) [RHEA:22380]
Step 4 of 5: 5-dehydro-4-deoxy-D-glucuronate isomerase (EC 5.3.1.17). Genes: kduI (B0A64_02780, A0A227PGC7)
  5-dehydro-4-deoxy-D-glucuronate = 3-deoxy-D-glycero-2,5-hexodiulosonate [RHEA:23896]

Pathway: pectin degradation (glycan metabolism) in Flavobacterium araucananum.
